Glyoxylate and dicarboxylate metabolism in Pandoraea sputorum
Subsystem of 93222.14 (emmamglass/ProbioticsAndWomensHealth), a genome-scale metabolic model of Pandoraea sputorum. It holds 21 reactions and 58 genes.
The model file names no subsystems; reactions are grouped by the subsystem or pathway that their identifiers have in BiGG, VMH, KEGG or MetaCyc, so a group may be only a fragment of its pathway.
Gene identifiers with a prefix, such as pspu:NA29_15020, appear to be sequence matches in KEGG and can belong to other species.

reaction | equation | compartment | EC | gene rule | PMID
rxn01453_c: (R)-3-Hydroxybutanoyl-CoA:NADP+ oxidoreductase | (R)-3-Hydroxybutanoyl-CoA + NADP <-> Acetoacetyl-CoA + NADPH + H+ | cytosol | 1.1.1.36 | pspu:NA29_15020 or pspu:NA29_14155 | -
rxn16825_c: (2S)-ethylmalonyl-CoA epimerase | Ethylmalonyl-CoA <-> (2R)-ethylmalonyl-CoA | cytosol | 5.1.99.1 | bgl:bglu_1g22670 | -
rxn01305_c: 1,2-Ethanediol:Nad+ Oxidoreductase | 1,2-Ethanediol + NAD <-> Glycolaldehyde + NADH + H+ | cytosol | 1.1.1.77 | lpv:HYN51_02740 | -
rxn00979_c: glycolaldehyde:NAD+ oxidoreductase | Glycolaldehyde + H2O + NAD -> NADH + 2 H+ + Glycolate | cytosol | 1.2.1.21 | - | -
rxn34231_c: (S)-2-Hydroxy-Acid Oxidase | O2 + Glycolate -> H2O2 + Glyoxalate | cytosol | 1.1.3.15 | sted:SPTER_38520 or pspu:NA29_25200 or pspu:NA29_24540 or pspu:NA29_25195 or brn:D1F64_04250 or dao:Desac_0637 or salq:SYNTR_0823 or pspu:NA29_25190 or pspu:NA29_24530 | -
rxn18964_c: 2-Keto-4-Hydroxyglutaric Aldolase | 4-Hydroxy-2-oxoglutarate <-> Pyruvate + Glyoxalate | cytosol | 4.1.3.16, 4.1.3.42 | pspu:NA29_08880 | -
rxn32871_c: Glyoxylate Reductase (Nadp+) | NADP + Glycolate <-> NADPH + Glyoxalate + H+ | cytosol | 1.1.1.26, 1.1.1.79 | pspu:NA29_08865 or pspu:NA29_06235 or pspu:NA29_09680 or pspu:NA29_07625 or pspu:NA29_25145 | -
rxn00010_c: Glyoxylate Carboxy-Lyase (Dimerizing; Tartronate-Semialdehyde-Forming) | 2 Glyoxalate + H+ <-> Tartronate semialdehyde + CO2 | cytosol | 4.1.1.47 | pspu:NA29_17740 | -
rxn01281_c: (R)-Glycerate:NADP+ oxidoreductase | NADP + Glycerate <-> Tartronate semialdehyde + NADPH + H+ | cytosol | 1.1.1.60 | azt:TSH58p_05115 or bgf:BC1003_1915 | -
rxn34233_c: 2-Hydroxy-3-Oxopropionate Reductase | NAD + Glycerate <-> NADH + H+ + Tartronate semialdehyde | cytosol | 1.1.1.60 | azt:TSH58p_05115 or bgf:BC1003_1915 | -
rxn01015_c: Hydroxypyruvate Aldose-Ketose-Isomerase | Hydroxypyruvate <-> Tartronate semialdehyde | cytosol | 5.3.1.22 | mpt:Mpe_A3533 or pspu:NA29_17745 | -
rxn38159_c: ICL | D-threo-Isocitric acid <-> Succinate + Glyoxalate | cytosol | 4.1.3.1 | pspu:NA29_17560 | -
rxn32194_c: Formyltetrahydrofolate Hydrolase | 10-Formyltetrahydrofolate + H2O <-> Formate + H+ + Tetrahydrofolate | cytosol | 3.5.1.10 | pspu:NA29_07185 | -
rxn33328_c: Nad+ Oxidoreductase | NAD + Formate -> NADH + CO2 | cytosol | 1.17.1.9, 1.2.1.2 | atu:Atu1548 or pspu:NA29_16910 or pspu:NA29_20620 or pfib:PI93_019905 or pspu:NA29_20435 or colw:A3Q33_18170 or pspu:NA29_16915 or pspu:NA29_20430 or pspu:NA29_20615 or hyb:Q5W_12475 or pspu:NA29_20625 or pspu:NA29_16895 or pspu:NA29_16905 or pspu:NA29_07960 or pspu:NA29_20610 | -
rxn19763_c: Aminomethyltransferase | Glycine + Tetrahydrofolate + NAD <-> 5-10-Methylenetetrahydrofolate + NADH + CO2 + NH3 | cytosol | 1.4.4.2, 1.8.1.4, 2.1.2.10 | pspu:NA29_13965 or mmas:MYMAC_006077 or pspu:NA29_03560 or pspu:NA29_03550 or pspu:NA29_03555 or pspu:NA29_18460 | -
rxn35247_c: Phosphoglycolate Phosphatase, Glyoxysomal | 2-Phosphoglycolate + H2O -> Phosphate + Glycolate | cytosol | 3.1.3.18 | arv:C7N77_19295 or spiz:GJ672_01750 or pspu:NA29_25095 or pspu:NA29_01535 | -
rxn31381_c: CAT | 2 H2O2 -> 2 H2O + O2 | cytosol | 1.11.1.21, 1.11.1.6 | pspu:NA29_05935 or rsa:RSal33209_0845 or pspu:NA29_09125 or pspu:NA29_12585 | -
rxn04143_c: tartrate dehydrogenase | Tartrate + NAD <-> Oxaloglycolate + NADH + H+ | cytosol | 1.1.1.93 | pspu:NA29_08085 | -
rxn01847_c: meso-Tartaric acid:NAD+ oxidoreductase | meso-Tartrate + NAD <-> NADH + H+ + Oxaloglycolate | cytosol | 1.1.1.93 | pspu:NA29_08085 | -
rxn01395_c: Oxalyl-Coa Carboxy-Lyase (Formyl-Coa-Forming) | Oxalyl-CoA + H+ -> Formyl-CoA + CO2 | cytosol | 4.1.1.8 | pspu:NA29_20590 | -
rxn30763_c: (3R)-3-Hydroxybutanoyl-CoA hydro-lyase | (R)-3-Hydroxybutanoyl-CoA <-> H2O + Crotonyl-CoA | cytosol | 4.2.1.55 | kbs:EPA93_10600 | -